Pathway: Lipopolysaccharide biosynthesis - Chondromyces crocatus
KEGG pathway ccro00540
Organism: Chondromyces crocatus (Prokaryotes > Bacteria > Myxococcota > Chondromyces)
Genes are placed on KEGG's reference pathway by orthology. The organism may not use every step.
Class: Metabolism > Glycan biosynthesis and metabolism

[Reactions]
  Sedoheptulose 7-phosphate <=> D-glycero-beta-D-manno-Heptose 7-phosphate (R05645, EC 5.3.1.28). Catalysed by D-sedoheptulose 7-phosphate isomerase: gmhA (CMC5_049820).
  D-glycero-beta-D-manno-Heptose 1,7-bisphosphate => D-glycero-beta-D-manno-Heptose 1-phosphate. D-glycero-beta-D-manno-Heptose 1,7-bisphosphate + H2O <=> D-glycero-beta-D-manno-Heptose 1-phosphate + Orthophosphate (R05647, EC 3.1.3.82). Catalysed by D-glycero-D-manno-heptose 1,7-bisphosphate phosphatase: CMC5_049830.
  Sedoheptulose 7-phosphate <=> D-glycero-alpha-D-manno-Heptose 7-phosphate (R09769, EC 5.3.1.28). Catalysed by D-sedoheptulose 7-phosphate isomerase: gmhA.
  D-glycero-alpha-D-manno-Heptose 7-phosphate => D-glycero-alpha-D-manno-Heptose 1,7-bisphosphate. D-glycero-alpha-D-manno-Heptose 7-phosphate + ATP <=> D-glycero-alpha-D-manno-Heptose 1,7-bisphosphate + ADP (R09770, EC 2.7.1.168). Catalysed by D-glycero-alpha-D-manno-heptose-7-phosphate kinase: CMC5_014780, CMC5_049810.
  D-glycero-alpha-D-manno-Heptose 1,7-bisphosphate => D-glycero-alpha-D-manno-Heptose 1-phosphate. D-glycero-alpha-D-manno-Heptose 1,7-bisphosphate + H2O <=> D-glycero-alpha-D-manno-Heptose 1-phosphate + Orthophosphate (R09771, EC 3.1.3.83). Catalysed by D-glycero-D-manno-heptose 1,7-bisphosphate phosphatase: CMC5_049830.
